glycolysis IV (plant cytosol)

Organism: Boechera stricta
Source: BstrictaCyc enzyme list, placed on PMN pathways by enzyme name (computationally predicted pathway/genome database)

Identifier: PWY-1042
Synonyms: glycolysis 4
Pathway class: Glycolysis
Part of: superpathway of cytosolic glycolysis (plants), pyruvate dehydrogenase and TCA cycle
Linked pathways: β-D-fructofuranose 6-phosphate -> sucrose degradation III (sucrose invertase)
Evidence in the reference record: computational

Summary (from the reference record of this pathway):
General Background Glycolysis, which was first studied as a pathway for the utilization of glucose, is one of the components of central metabolism, the other two being the pentose phosphate pathway and the TCA cycle II (plants and fungi). As such, its functioning is essential under all conditions of growth because it produces six (β-D-glucose 6-phosphate, β-D-fructofuranose 6-phosphate, glycerone phosphate, 3-phospho-D-glycerate, phosphoenolpyruvate, and pyruvate) of the 13 precursor metabolites that are the starting materials for the biosynthesis of building blocks for macromolecules and other needed small molecules. Glycolysis can be found, if at least in part, in all organisms. Glycolysis has evolved as a catabolic anaerobic pathway that fulfills two essential functions: i) it oxidizes hexoses to generate ATP, reductants and pyruvate, and ii) it is an amphibolic pathway (pathway that involves both catabolism and anabolism) because it can reversibly produce hexoses from various low-molecular weight molecules. Because various degradation pathways feed into glycolysis at many different points, glycolysis or portions of it run in the forward or reverse direction, depending on the carbon source being utilized, in order to satisfy the cell's need for precursor metabolites. This switching of direction is possible because all but two of the enzymatic reactions comprising glycolysis are reversible, and the conversions catalyzed by the two exceptions are rendered functionally reversible by other enzymes (fructose-1,6-bisphosphatase I and phosphoenolpyruvate synthetase) that catalyze different irreversible reactions flowing in the opposite direction. About This Pathway In plants, glycolysis is the predominant pathway fueling respiration (see TCA cycle I (prokaryotic)) because, unlike animal mitochondria, plant mitochondria rarely respire fatty acids. In plants, this pathway occurs in two different subcellular locations: the cytosol and plastids, which are the sites of sucrose degradation III (sucrose invertase) and starch degradation I, respectively. Whereas the plastidic glycolysis pathway (see glycolysis I (from glucose 6-phosphate)) is identical to the conventional microbial glycolysis, the cytosolic pathway (i.e. this pathway) is slightly modified. These pathways can interact with one another though the action of highly selective transporters present in the inner plastid envelope. In chloroplasts in the dark, as well as in plastids of non-photosynthetic tissues, the primary function of glycolysis I (from glucose 6-phosphate) is the degradation of starch to generate carbon skeletons, reductants and ATP for anabolic pathways such as that of fatty acid biosynthesis initiation I via pyruvate decarboxylation to acetyl CoA. In the cytosol, the same products are generated from the degradation of sucrose. In the cytosol, there are two alternative reactions to the plastidic pathway: EC 2.7.1.90 and EC 1.2.1.9. The former represents an alternative to EC 2.7.1.11; this reaction utilizes diphosphate rather than ATP to convert β-D-fructofuranose 6-phosphate to β-D-fructofuranose 1,6-bisphosphate. The plant cytosol lacks soluble inorganic alkaline pyrophosphatases (PPiases) and, consequently, contains higher concentrations of diphosphate (up to 0.3 mM ). It has been proposed that the utilization of pyrophosphate rather than that of ATP in glycolysis is favored under nutritional Pi deprivation or oxygen deficiency [PMID 15012287]. The latter reaction, EC 1.2.1.9, provides a bypass between D-glyceraldehyde 3-phosphate and 3-phospho-D-glycerate, which allows for their conversion without phosphorylation by a non-phosphorylating glyceraldehyde 3-P dehydrogenase [PMID 15012287, 16927206]. This reaction produces NADPH but not ATP.

Reaction steps:
1. ATP + β-D-fructofuranose 6-phosphate => H+ + ADP + β-D-fructofuranose 1,6-bisphosphate (EC 2.7.1.11; 6PFRUCTPHOS-RXN)
   enzyme: 6-phosphofructokinase, encoded by Bostr.7867s1135, Bostr.7867s0447, Bostr.7867s0766, Bostr.7867s0584, Bostr.18473s0081, Bostr.19427s0018, Bostr.25219s0286, Bostr.26833s0078, Bostr.26833s0595
2. β-D-fructofuranose 6-phosphate + diphosphate => H+ + phosphate + β-D-fructofuranose 1,6-bisphosphate (EC 2.7.1.90; 2.7.1.90-RXN)
   enzyme: diphosphate:fructose-6-phosphate 1-phosphotransferase, encoded by Bostr.13671s0260, Bostr.25463s0027, Bostr.20129s0093, Bostr.7128s0686
3. β-D-fructofuranose 1,6-bisphosphate <=> glycerone phosphate + D-glyceraldehyde 3-phosphate (EC 4.1.2.13; F16ALDOLASE-RXN)
   enzyme: fructose-bisphosphate aldolase, encoded by Bostr.7867s0473, Bostr.2128s0081, Bostr.5022s0104, Bostr.7903s0055, Bostr.11793s0096, Bostr.23794s0445, Bostr.25542s0080
   follows step 1
4. glycerone phosphate <=> D-glyceraldehyde 3-phosphate (EC 5.3.1.1; TRIOSEPISOMERIZATION-RXN)
   enzyme: triose-phosphate isomerase, encoded by Bostr.5022s0123, Bostr.0697s0157
5. D-glyceraldehyde 3-phosphate + phosphate + NAD+ <=> H+ + 3-phospho-D-glyceroyl phosphate + NADH (EC 1.2.1.12; GAPOXNPHOSPHN-RXN)
   enzyme: glyceraldehyde-3-phosphate dehydrogenase, encoded by Bostr.0556s0334, Bostr.12302s0010, Bostr.7128s0240, Bostr.2570s0296, Bostr.13671s0105, Bostr.13671s0160, Bostr.20129s0390
   follows step 3
6. 3-phospho-D-glyceroyl phosphate + ADP <=> 3-phospho-D-glycerate + ATP (EC 2.7.2.3; PHOSGLYPHOS-RXN)
   enzyme: phosphoglycerate kinase, encoded by Bostr.3640s0054, Bostr.20129s0392
7. D-glyceraldehyde 3-phosphate + NADP+ + H2O => 2 H+ + 3-phospho-D-glycerate + NADPH (EC 1.2.1.9; 1.2.1.9-RXN)
   enzyme: NADP-dependent glyceraldehyde-3-phosphate dehydrogenase, encoded by Bostr.27895s0055
   follows step 4
8. 3-phospho-D-glycerate <=> 2-phospho-D-glycerate (EC 5.4.2.12; 3PGAREARR-RXN)
   enzyme: 2,3-bisphosphoglycerate-independent phosphoglycerate mutase, encoded by Bostr.25494s0036, Bostr.0556s0633, Bostr.22252s0211, Bostr.7200s0162, Bostr.7200s0163
   follows step 6
9. 2-phospho-D-glycerate <=> phosphoenolpyruvate + H2O (EC 4.2.1.11; 2PGADEHYDRAT-RXN)
   enzyme: enolase, encoded by Bostr.27991s0218, Bostr.11793s0094, Bostr.23794s0439, Bostr.3288s0052
10. H+ + phosphoenolpyruvate + ADP => pyruvate + ATP (EC 2.7.1.40; PEPDEPHOS-RXN)
   enzyme: pyruvate kinase, encoded by Bostr.7867s0456, Bostr.8819s0038, Bostr.7305s0081, Bostr.2570s0303, Bostr.18473s0034, Bostr.11793s0092, Bostr.0568s0439, Bostr.23794s0435, Bostr.13129s0096, Bostr.26833s0624, Bostr.3359s0115, Bostr.19424s0364

Genes (53): Bostr.7867s1135, Bostr.7867s0447, Bostr.7867s0766, Bostr.7867s0584, Bostr.18473s0081, Bostr.19427s0018, Bostr.25219s0286, Bostr.26833s0078, Bostr.26833s0595, Bostr.13671s0260, Bostr.25463s0027, Bostr.20129s0093, Bostr.7128s0686, Bostr.7867s0473, Bostr.2128s0081, Bostr.5022s0104, Bostr.7903s0055, Bostr.11793s0096, Bostr.23794s0445, Bostr.25542s0080, Bostr.5022s0123, Bostr.0697s0157, Bostr.0556s0334, Bostr.12302s0010, Bostr.7128s0240, Bostr.2570s0296, Bostr.13671s0105, Bostr.13671s0160, Bostr.20129s0390, Bostr.3640s0054, Bostr.20129s0392, Bostr.27895s0055, Bostr.25494s0036, Bostr.0556s0633, Bostr.22252s0211, Bostr.7200s0162, Bostr.7200s0163, Bostr.27991s0218, Bostr.11793s0094, Bostr.23794s0439, Bostr.3288s0052, Bostr.7867s0456, Bostr.8819s0038, Bostr.7305s0081, Bostr.2570s0303, Bostr.18473s0034, Bostr.11793s0092, Bostr.0568s0439, Bostr.23794s0435, Bostr.13129s0096, Bostr.26833s0624, Bostr.3359s0115, Bostr.19424s0364
